EMBL GEMs Alcanivorax borkumensis SK2: Tyrosine, Tryptophan, and Phenylalanine Metabolism
Organism: Alcanivorax borkumensis SK2
19 reactions and 21 genes.
The model file names no subsystems; reactions are grouped by the subsystem or pathway that their identifiers have in BiGG, VMH, KEGG or MetaCyc, so a group may be only a fragment of its pathway.

- D-Erythrose 4-phosphate + H2O + Phosphoenolpyruvate → 2-Dehydro-3-deoxy-D-arabino-heptonate 7-phosphate + Phosphate in the cytosol. 3-deoxy-D-arabino-heptulosonate 7-phosphate synthetase (EC 2.5.1.54), encoded by WP_011588237.1 or WP_011588375.1.
- 2-Dehydro-3-deoxy-D-arabino-heptonate 7-phosphate → 3-Dehydroquinate + Phosphate in the cytosol. 3-dehydroquinate synthase (EC 4.2.3.4), encoded by WP_011589507.1.
- 3-Dehydroquinate → 3-Dehydroshikimate + H2O in the cytosol. 3-dehydroquinate dehydratase, irreversible (EC 4.2.1.10), encoded by WP_041705513.1.
- 3-Dehydroshikimate + H+ + NADPH ⇌ NADP+ + Shikimate in the cytosol. Shikimate dehydrogenase (EC 1.1.1.282), encoded by WP_011587434.1.
- ATP + Shikimate → ADP + H+ + Shikimate 5-phosphate in the cytosol. Shikimate kinase (EC 2.7.1.71), encoded by WP_035459500.1.
- Phosphoenolpyruvate + Shikimate 5-phosphate ⇌ 5-O-(1-Carboxyvinyl)-3-phosphoshikimate + Phosphate in the cytosol. 3-phosphoshikimate 1-carboxyvinyltransferase (EC 2.5.1.19), encoded by WP_041704976.1.
- 5-O-(1-Carboxyvinyl)-3-phosphoshikimate → Chorismate + Phosphate in the cytosol. Chorismate synthase (EC 4.2.3.5), encoded by WP_011588754.1.
- Chorismate + L-Glutamine → Anthranilate + L-Glutamate + H+ + Pyruvate in the cytosol. Anthranilate synthase (EC 4.1.3.27), encoded by WP_011589305.1 and WP_011589306.1.
- Anthranilate + 5-Phospho-alpha-D-ribose 1-diphosphate → Diphosphate + N-(5-Phospho-D-ribosyl)anthranilate in the cytosol. Anthranilate phosphoribosyltransferase (EC 2.4.2.18), encoded by WP_011588578.1 or WP_011589304.1.
- N-(5-Phospho-D-ribosyl)anthranilate → 1-(2-Carboxyphenylamino)-1-deoxy-D-ribulose 5-phosphate in the cytosol. Phosphoribosylanthranilate isomerase (irreversible) (EC 5.3.1.24), encoded by WP_011588743.1.
- 1-(2-Carboxyphenylamino)-1-deoxy-D-ribulose 5-phosphate + H+ → C'-(3-Indolyl)-glycerol 3-phosphate + CO2 + H2O in the cytosol. Indole-3-glycerol-phosphate synthase (EC 4.1.1.48), encoded by WP_011589303.1.
- C'-(3-Indolyl)-glycerol 3-phosphate + L-Serine → Glyceraldehyde 3-phosphate + H2O + L-Tryptophan in the cytosol. Tryptophan synthase (indoleglycerol phosphate) (EC 4.2.1.20), encoded by WP_011588741.1 and WP_011588742.1.
- C'-(3-Indolyl)-glycerol 3-phosphate → Glyceraldehyde 3-phosphate + Indole in the cytosol. Tryptophan synthase (indoleglycerol phosphate) (EC 4.2.1.20), encoded by WP_011588741.1.
- Indole + L-Serine → H2O + L-Tryptophan in the cytosol. Tryptophan synthase (indole) (EC 4.2.1.20), encoded by WP_011588742.1.
- 2-Oxoglutarate + L-Phenylalanine ⇌ L-Glutamate + Phenylpyruvate in the cytosol. Phenylalanine transaminase (EC 2.6.1.9), encoded by WP_011587792.1 or WP_011588228.1 or WP_011589029.1 or WP_011589575.1.
- 2-Oxoglutarate + L-Tyrosine ⇌ 3-(4-Hydroxyphenyl)pyruvate + L-Glutamate in the cytosol. Tyrosine transaminase (EC 2.6.1.1, 2.6.1.5, 2.6.1.57), encoded by WP_011587792.1 or WP_011588228.1 or WP_011589029.1.
- Chorismate → Prephenate in the cytosol. Chorismate mutase (EC 5.4.99.5), encoded by WP_011589030.1.
- NAD+ + Prephenate → 3-(4-Hydroxyphenyl)pyruvate + CO2 + NADH in the cytosol. Prephenate dehydrogenase (EC 1.3.1.12), encoded by WP_041704976.1.
- H+ + Prephenate → CO2 + H2O + Phenylpyruvate in the cytosol. Prephenate dehydratase (EC 4.2.1.91), encoded by WP_011589030.1.